A KEGG organism pathway
Organism: Halorarum halophilum (Prokaryotes > Archaea > Methanobacteriota > Halorarum)
Derived from the reference map by orthology, which does not show that the pathway is active here.

Reaction sequence 1 (genes listed for only part of it):
(1) L-Arginine => Agmatine. L-Arginine <=> Agmatine + CO2 (R00566, EC 4.1.1.19). Catalysed by arginine decarboxylase: HUG10_10355.
(2) Agmatine => Putrescine. Agmatine + H2O <=> Putrescine + Urea (R01157, EC 3.5.3.11). Catalysed by agmatinase: speB (HUG10_09900).
(3) New starting compound: S-Adenosyl-L-methionine => S-Adenosylmethioninamine. Reaction R00178. No gene is listed for this step.
(4) S-Adenosylmethioninamine + Putrescine => Spermidine. Reaction R01920. No gene is listed for this step.

Further reactions:
* N4-Acetylaminobutanal => 4-Acetamidobutanoate. N4-Acetylaminobutanal + NAD+ + H2O <=> 4-Acetamidobutanoate + NADH + H+ (R05050, EC 1.2.1.3). Catalysed by aldehyde dehydrogenase (NAD+): HUG10_18575, HUG10_19105, HUG10_08070, HUG10_15605.
* Putrescine => gamma-L-Glutamylputrescine. ATP + L-Glutamate + Putrescine <=> ADP + Orthophosphate + gamma-L-Glutamylputrescine (R07414, EC 6.3.1.11). Catalysed by gamma-glutamylputrescine synthase: HUG10_07595.
* L-Proline => (S)-1-Pyrroline-5-carboxylate. L-Proline + Quinone <=> (S)-1-Pyrroline-5-carboxylate + Hydroquinone (R01253, EC 1.5.5.2). Catalysed by proline dehydrogenase: HUG10_18090.
* L-Arginine => L-Ornithine. L-Arginine + H2O <=> L-Ornithine + Urea (R00551, EC 3.5.3.1). Catalysed by arginase: rocF (HUG10_05425).
* 4-Guanidinobutanamide => 4-Guanidinobutanoate. 4-Guanidinobutanamide + H2O <=> 4-Guanidinobutanoate + Ammonia (R03180, EC 3.5.1.4). Catalysed by amidase: HUG10_18490, HUG10_13980, HUG10_14400.
* 4-Aminobutyraldehyde => 4-Aminobutanoate. 4-Aminobutyraldehyde + NADP+ + H2O <=> 4-Aminobutanoate + NADPH + H+ (R01986, EC 1.2.1.3). Catalysed by aldehyde dehydrogenase (NAD+): HUG10_18575, HUG10_19105, HUG10_08070, HUG10_15605.
* 4-Aminobutyraldehyde => 4-Aminobutanoate. 4-Aminobutyraldehyde + NAD+ + H2O <=> 4-Aminobutanoate + NADH + H+ (R02549, EC 1.2.1.3). Catalysed by aldehyde dehydrogenase (NAD+): HUG10_18575, HUG10_19105, HUG10_08070, HUG10_15605.
* Creatinine <=> Creatine. Creatinine + H2O <=> Creatine (R01884, EC 3.5.2.10). Catalysed by creatinine amidohydrolase: HUG10_17960, HUG10_00955, HUG10_05960, HUG10_06330, HUG10_14815.
* N-Methylhydantoin <=> N-Carbamoylsarcosine. ATP + N-Methylhydantoin + 2 H2O <=> ADP + Orthophosphate + N-Carbamoylsarcosine (R03187, EC 3.5.2.14). Catalysed by N-methylhydantoinase A: HUG10_09535; N-methylhydantoinase B: HUG10_09530.
* L-erythro-4-Hydroxyglutamate => (4R)-4-Hydroxy-2-oxoglutarate. L-erythro-4-Hydroxyglutamate + 2-Oxoglutarate <=> (4R)-4-Hydroxy-2-oxoglutarate + L-Glutamate (R05052, EC 2.6.1.1). Catalysed by aspartate aminotransferase: HUG10_05280, HUG10_08425, HUG10_14010, HUG10_14920.

Compounds on the reference map, across all species:
Peptide; S-Adenosyl-L-methionine; Pyruvate; L-Glutamate; Glyoxylate; L-Arginine; L-Ornithine; Urea; Putrescine; L-Proline; Agmatine; Sarcosine; p-Coumaroyl-CoA; Creatine; Spermidine; 4-Aminobutanoate; Feruloyl-CoA; 5-Aminopentanoate; N-Carbamoylputrescine; L-Aspartate 4-semialdehyde; Nitric oxide; 4-Aminobutyraldehyde; Guanidinoacetate; Spermine; D-Proline; Creatinine; Homocarnosine; 1,3-Diaminopropane; 4-Guanidinobutanoate; N-Carbamoylsarcosine; 5-Amino-2-oxopentanoic acid; S-Adenosylmethioninamine; Hydroxyproline; L-Glutamate 5-semialdehyde; N-Acetyl-L-glutamate 5-semialdehyde; Nopaline; Phosphocreatine; N-Methylhydantoin; 4-Guanidinobutanal; N-Acetylputrescine; 4-Acetamidobutanoate; 4-Guanidinobutanamide; Phosphoguanidinoacetate; L-Glutamyl 5-phosphate; N2-Succinyl-L-arginine; Norspermidine; N2-Succinyl-L-ornithine; 1-Pyrroline-2-carboxylate; 5-Guanidino-2-oxopentanoate; (S)-1-Pyrroline-5-carboxylate; Octopine; L-1-Pyrroline-3-hydroxy-5-carboxylate; trans-3-Hydroxy-L-proline; N-Succinyl-L-glutamate; N-Succinyl-L-glutamate 5-semialdehyde; N(omega)-Hydroxyarginine; N4-Acetylaminobutanal; L-4-Hydroxyglutamate semialdehyde; L-Arginine phosphate; (4R)-4-Hydroxy-2-oxoglutarate; L-erythro-4-Hydroxyglutamate; Feruloylputrescine; gamma-L-Glutamylputrescine; gamma-Glutamyl-gamma-aminobutyraldehyde; 4-(L-gamma-Glutamylamino)butanoate; Carboxyspermidine; Carboxynorspermidine; p-Coumaroylputrescine; cis-3-Hydroxy-L-proline

This pathway is Arginine and proline metabolism - Halorarum halophilum.
KEGG pathway halg00330
Class: Metabolism > Amino acid metabolism

Related pathways:
* Citrate cycle (TCA cycle); Arginine biosynthesis; Alanine, aspartate and glutamate metabolism; Glycine, serine and threonine metabolism; Cysteine and methionine metabolism; Lysine degradation; beta-Alanine metabolism; D-Amino acid metabolism; Glutathione metabolism; Glyoxylate and dicarboxylate metabolism; Butanoate metabolism; Pantothenate and CoA biosynthesis
